Lipoprotein biosynthesis (diacylglyceryl transfer) in Haploplasma axanthum

Class: Protein modification. Proteins placed by automatic annotation (unreviewed entries).

Member: phosphatidylglycerol--prolipoprotein diacylglyceryl transferase (EC 2.5.1.145). Genes: lgt (NCTC10138_00031, A0A449BB68)
  L-cysteinyl-[prolipoprotein] + a 1,2-diacyl-sn-glycero-3-phospho-(1'-sn-glycerol) = an S-1,2-diacyl-sn-glyceryl-L-cysteinyl-[prolipoprotein] + sn-glycerol 1-phosphate + H(+) [RHEA:56712]
